Pathway: Nucleotide excision repair - Enterococcus casseliflavus
KEGG pathway ecas03420
Organism: Enterococcus casseliflavus (Prokaryotes > Bacteria > Bacilli > Enterococcus)
The steps and any description are KEGG's general ones. This genome's genes are matched to them by orthology.
Class: Genetic Information Processing > Replication and repair

Nucleotide excision repair (NER) is a mechanism to recognize and repair bulky DNA damage caused by compounds, environmental carcinogens, and exposure to UV-light. In humans hereditary defects in the NER pathway are linked to at least three diseases: xeroderma pigmentosum (XP), Cockayne syndrome (CS), and trichothiodystrophy (TTD). The repair of damaged DNA involves at least 30 polypeptides within two different sub-pathways of NER known as transcription-coupled repair (TCR-NER) and global genome repair (GGR-NER). TCR refers to the expedited repair of lesions located in the actively transcribed strand of genes by RNA polymerase II (RNAP II). In GGR-NER the first step of damage recognition involves XPC-hHR23B complex together with XPE complex (in prokaryotes, uvrAB complex). The following steps of GGR-NER and TCR-NER are similar.

Genes
- ECBG_03158: transcription-repair coupling factor [K03723; EC 5.6.2.4]
- ECBG_00819: UvrABC system protein A [K03701]
- ECBG_00818: UvrABC system protein B [K03702]
- ECBG_00757: hypothetical protein [K03703]
- ECBG_01298: UvrABC system protein C [K03703]
- ECBG_00186: hypothetical protein [K03657; EC 5.6.2.4]
- ECBG_00783: DNA helicase IV [K03657; EC 5.6.2.4]
- ECBG_00845: ATP-dependent DNA helicase PcrA [K03657; EC 5.6.2.4]
- ECBG_00868: DNA polymerase I [K02335; EC 2.7.7.7]
- ECBG_00846: DNA ligase [K01972; EC 6.5.1.2]
- ECBG_02221: helicase [K10844; EC 5.6.2.3]
